Tetrahydrofolate biosynthesis in Nocardia donostiensis

Class: Cofactor biosynthesis. Proteins placed by automatic annotation (unreviewed entries).

Sub-pathway: 2-amino-4-hydroxy-6-hydroxymethyl-7,8-dihydropteridine diphosphate from 7,8-dihydroneopterin triphosphate
Step 3 of 4: dihydroneopterin aldolase (EC 4.1.2.25); 7,8-dihydroneopterin oxygenase (EC 1.13.11.81). Genes: B0T46_17535 (A0A1W0AVY2)
  7,8-dihydroneopterin = 6-hydroxymethyl-7,8-dihydropterin + glycolaldehyde [RHEA:10540]
  7,8-dihydroneopterin + O2 = 7,8-dihydroxanthopterin + glycolaldehyde + formate + H(+) [RHEA:45332]
Step 4 of 4: 2-amino-4-hydroxy-6-hydroxymethyldihydropteridine diphosphokinase (EC 2.7.6.3). Genes: B0T46_17530 (A0A1V2TCZ8)
  6-hydroxymethyl-7,8-dihydropterin + ATP = (7,8-dihydropterin-6-yl)methyl diphosphate + AMP + H(+) [RHEA:11412]

Sub-pathway: 5,6,7,8-tetrahydrofolate from 7,8-dihydrofolate
Step 1 of 1: dihydrofolate reductase (EC 1.5.1.3). Genes: B0T46_13475 (A0A1V2TFT9)
  (6S)-5,6,7,8-tetrahydrofolate + NADP(+) = 7,8-dihydrofolate + NADPH + H(+) [RHEA:15009]

Not placed at a step:
Other members. Genes: B0T46_01915 (A0A1V2TMP5)
